A KEGG organism pathway
Organism: Methylophaga thalassica (Prokaryotes > Bacteria > other Gammaproteobacteria > Methylophaga)
Genes are placed on KEGG's reference pathway by orthology. The organism may not use every step.

## Reactions
* Benzoyl phosphate => Benzoate. Benzoyl phosphate + H2O <=> Benzoate + Orthophosphate (R01421, EC 3.6.1.7). Catalysed by acylphosphatase: VSX76_14860.
* Phenol => 4-Hydroxybenzoate. 4-Hydroxybenzoate <=> Phenol + CO2 (R01238, EC 4.1.1.61). Catalysed by flavin prenyltransferase: VSX76_04750.
* Links 4-Nitrobenzoate and 4-Hydroxylaminobenzoate. 4-Nitrobenzoate + 2 NADPH + 2 H+ <=> 4-Hydroxylaminobenzoate + 2 NADP+ + H2O (R13557, EC 1.7.1.-). Catalysed by 4-nitrobenzoate reductase: VSX76_14960.

This pathway is Aminobenzoate degradation - Methylophaga thalassica.
KEGG pathway mtha00627
Class: Metabolism > Xenobiotics biodegradation and metabolism
